O-Antigen nucleotide sugar biosynthesis - Chiloscyllium plagiosum (whitespotted bambooshark)
KEGG pathway cpla00541
Organism: Chiloscyllium plagiosum (whitespotted bambooshark) (Eukaryotes > Animals > other Vertebrates > Cartilaginous fishes)
Projected from a reference pathway through KEGG orthologs, so not all of it need apply to this organism.
Class: Metabolism > Glycan biosynthesis and metabolism

## CMP-Neu5Ac/Neu5Gc biosynthesis, animals, UDP-GlcNAc => CMP-Neu5Ac => CMP-Neu5Gc (module M00955, complete in this genome)
Step 1: UDP-N-acetyl-alpha-D-glucosamine => N-Acetyl-D-mannosamine. UDP-N-acetyl-alpha-D-glucosamine + H2O <=> N-Acetyl-D-mannosamine + UDP (R00414, EC 3.2.1.183). Catalysed by bifunctional UDP-N-acetylglucosamine 2-epimerase / N-acetylmannosamine kinase: gne (122539557).
Step 2: N-Acetyl-D-mannosamine => N-Acetyl-D-mannosamine 6-phosphate. ATP + N-Acetyl-D-mannosamine <=> ADP + N-Acetyl-D-mannosamine 6-phosphate (R02705, EC 2.7.1.60). Catalysed by bifunctional UDP-N-acetylglucosamine 2-epimerase / N-acetylmannosamine kinase: gne.
Step 3: N-Acetyl-D-mannosamine 6-phosphate <=> N-Acetylneuraminate 9-phosphate. N-Acetylneuraminate 9-phosphate + Orthophosphate <=> N-Acetyl-D-mannosamine 6-phosphate + Phosphoenolpyruvate + H2O (R04435, EC 2.5.1.56, 2.5.1.57). Catalysed by sialic acid synthase: nansa (122539555), 122547124.
Step 4: N-Acetylneuraminate 9-phosphate => N-Acetylneuraminate. N-Acetylneuraminate 9-phosphate + H2O <=> N-Acetylneuraminate + Orthophosphate (R01805, EC 3.1.3.29). Catalysed by N-acylneuraminate-9-phosphatase: nanp (122548481).
Step 5: N-Acetylneuraminate <=> CMP-N-acetylneuraminate. CTP + N-Acetylneuraminate <=> Diphosphate + CMP-N-acetylneuraminate (R01117, EC 2.7.7.43). Catalysed by N-acylneuraminate/3-deoxy-D-glycero-D-galacto-nononate cytidylyltransferase: cmasa (122561587).
Step 6: CMP-N-acetylneuraminate => CMP-N-glycoloylneuraminate. Reaction R01115. No gene is listed for this step.

## GDP-L-Fuc biosynthesis, GDP-Man => GDP-L-Fuc (module M01016, complete in this genome)
Step 1: GDP-mannose => GDP-4-dehydro-6-deoxy-D-mannose. GDP-mannose <=> GDP-4-dehydro-6-deoxy-D-mannose + H2O (R00888, EC 4.2.1.47). Catalysed by GDPmannose 4,6-dehydratase: gmds (122564465).
Step 2: GDP-4-dehydro-6-deoxy-D-mannose => GDP-L-fucose. GDP-L-fucose + NADP+ <=> GDP-4-dehydro-6-deoxy-D-mannose + NADPH + H+ (R05692, EC 1.1.1.271). Catalysed by GDP-L-fucose synthase: gfus.1 (122550176).

## Further reactions
* UDP-glucose => UDP-glucuronate. UDP-glucose + H2O + 2 NAD+ <=> UDP-glucuronate + 2 NADH + 2 H+ (R00286, EC 1.1.1.22). Catalysed by UDPglucose 6-dehydrogenase: ugdh (122551159), 122556434.
* D-Mannose 6-phosphate => 3-Deoxy-D-glycero-D-galacto-non-2-ulopyranosonate 9-phosphate. Phosphoenolpyruvate + D-Mannose 6-phosphate + H2O <=> 3-Deoxy-D-glycero-D-galacto-non-2-ulopyranosonate 9-phosphate + Orthophosphate (R11439, EC 2.5.1.132). Catalysed by sialic acid synthase: nansa, 122547124.
* 3-Deoxy-D-glycero-D-galacto-non-2-ulopyranosonate => CMP-3-deoxy-D-glycero-D-galacto-non-2-ulopyranosonate. CTP + 3-Deoxy-D-glycero-D-galacto-non-2-ulopyranosonate <=> Diphosphate + CMP-3-deoxy-D-glycero-D-galacto-non-2-ulopyranosonate (R11441, EC 2.7.7.92). Catalysed by N-acylneuraminate/3-deoxy-D-glycero-D-galacto-nononate cytidylyltransferase: cmasa.
* D-Mannose 1-phosphate <=> GDP-mannose. GTP + D-Mannose 1-phosphate <=> Diphosphate + GDP-mannose (R00885, EC 2.7.7.13). Catalysed by mannose-1-phosphate guanylyltransferase: gmppaa (122551860), gmppb (122559130).
* N-Glycoloyl-neuraminate <=> CMP-N-glycoloylneuraminate. CTP + N-Glycoloyl-neuraminate <=> Diphosphate + CMP-N-glycoloylneuraminate (R04215, EC 2.7.7.43). Catalysed by N-acylneuraminate/3-deoxy-D-glycero-D-galacto-nononate cytidylyltransferase: cmasa.
* Ferricytochrome b5 => Ferrocytochrome b5. NADH + 2 Ferricytochrome b5 <=> NAD+ + 2 Ferrocytochrome b5 + H+ (R00100, EC 1.6.2.2). Catalysed by cytochrome-b5 reductase: cyb5r4 (122548401), 122551095, 122554510, 122559443, 122563254.
* N-Acetylneuraminate => N-Acetyl-D-mannosamine. N-Acetylneuraminate <=> N-Acetyl-D-mannosamine + Pyruvate (R01811, EC 4.1.3.3). Catalysed by N-acetylneuraminate lyase: npl (122554464).
* D-Glucose 1-phosphate <=> UDP-glucose. UTP + D-Glucose 1-phosphate <=> Diphosphate + UDP-glucose (R00289, EC 2.7.7.9). Catalysed by UTP--glucose-1-phosphate uridylyltransferase: ugp2b (122553138).
* N-Acetyl-alpha-D-glucosamine 1-phosphate => UDP-N-acetyl-alpha-D-glucosamine. UTP + N-Acetyl-alpha-D-glucosamine 1-phosphate <=> Diphosphate + UDP-N-acetyl-alpha-D-glucosamine (R00416, EC 2.7.7.23). Catalysed by UDP-N-acetylglucosamine/UDP-N-acetylgalactosamine diphosphorylase: uap1 (122554581), uap1l1 (122564703).

## Modules complete in this genome
* CMP-Neu5Ac/Neu5Gc biosynthesis, animals, UDP-GlcNAc => CMP-Neu5Ac => CMP-Neu5Gc (M00955)
* GDP-L-Fuc biosynthesis, GDP-Man => GDP-L-Fuc (M01016)
